developmental and epileptic encephalopathy 42A
Mus musculus, Rat Genome Database disease ontology annotations

A developmental and epileptic encephalopathy characterized by onset of seizures in the first hours or days of life and global developmental delay with severely impaired intellectual development that has material basis in heterozygous mutation in the CACNA1A gene on chromosome 19p13.

Identifier: DOID:0080454
Synonyms: CACNA1A-related complex neurodevelopmental disorder; DEE42; DEE42A; developmental and epileptic encephalopathy 42; early infantile epileptic encephalopathy 42; early infantile epileptic encephalopathy 42A
Parent terms: is a early infantile epileptic encephalopathy; is a autosomal dominant disease; is a developmental and epileptic encephalopathy
Evidence codes: ISO sequence orthology

Genes annotated directly (2):
- Cacna1c (calcium channel, voltage-dependent, L type, alpha 1C subunit): ISO from ClinVar PMID:25741868
- Cacna1a (calcium channel, voltage-dependent, P/Q type, alpha 1A subunit): ISO from OMIM; ISO from ClinVar PMID:10024348
